Clusters of the STRING functional association network
Organism: Pan troglodytes

Proton-transporting V-type ATPase complex, and RAVE complex: CNST, PPA1, TCIRG1, ATP6V0A2, ATP12A, ATP4B, ATP6V1D, ATP6V0C, ATP6V0D1, MEAK7, TMEM199, WDR7, LIM2, ATP6V1E2, ATP6V1B1, ATP6V1A, DMXL1, ATP6V0A4, ATP6V0D2, ATP6V1G1, ATP6AP1, ATP6V0E1, RNASEK, ATP6V1C1, ATP6V1F-2, ATP6V0E2, ENSPTRP00000061866, LOC104001552, LOC101058953, ROGDI, ATP6V1F, LOC745048, ATP6AP1L, ATP4A, ATP6V1E1-2, ATP6V1E1, ATP6V1G3, ATP6V1H, ATP6V0A4-2, ATP6V0B, ATP6V1B2, ATP6V1G2, ATP6V0E2-2, DMXL2, ATP6V1C2, ATP6V0A1, ENSPTRP00000089762, LHPP
Pyrophosphate hydrolysis-driven proton transmembrane transporter activity, and Pyrophosphate hydrolysis: CNST, PPA1, TCIRG1, ATP6V0A2, ATP12A, ATP4B, ATP6V1D, ATP6V0C, ATP6V0D1, MEAK7, LIM2, ATP6V1E2, ATP6V1B1, ATP6V1A, ATP6V0A4, ATP6V0D2, ATP6V1G1, ATP6AP1, ATP6V0E1, RNASEK, ATP6V1C1, ATP6V1F-2, ATP6V0E2, ENSPTRP00000061866, LOC104001552, LOC101058953, ATP6V1F, LOC745048, ATP6AP1L, ATP4A, ATP6V1E1-2, ATP6V1E1, ATP6V1G3, ATP6V1H, ATP6V0A4-2, ATP6V0B, ATP6V1B2, ATP6V1G2, ATP6V0E2-2, ATP6V1C2, ATP6V0A1, ENSPTRP00000089762, LHPP
ATPase-coupled ion transmembrane transporter activity: CNST, TCIRG1, ATP6V0A2, ATP6V1D, ATP6V0C, ATP6V0D1, LIM2, ATP6V1E2, ATP6V1B1, ATP6V1A, ATP6V0A4, ATP6V0D2, ATP6V1G1, ATP6AP1, ATP6V0E1, ATP6V1C1, ATP6V1F-2, ATP6V0E2, LOC104001552, ATP6V1F, LOC745048, ATP6AP1L, ATP6V1E1-2, ATP6V1E1, ATP6V1G3, ATP6V1H, ATP6V0A4-2, ATP6V0B, ATP6V1B2, ATP6V1G2, ATP6V0E2-2, ATP6V1C2, ATP6V0A1, ENSPTRP00000089762
ATPase-coupled ion transmembrane transporter activity: TCIRG1, ATP6V0A2, ATP6V1D, ATP6V0C, ATP6V0D1, ATP6V1E2, ATP6V1B1, ATP6V1A, ATP6V0A4, ATP6V0D2, ATP6V1G1, ATP6AP1, ATP6V0E1, ATP6V1C1, ATP6V1F-2, LOC104001552, ATP6V1F, ATP6V1E1-2, ATP6V1E1, ATP6V1G3, ATP6V1H, ATP6V0A4-2, ATP6V0B, ATP6V1B2, ATP6V1G2, ATP6V0E2-2, ATP6V1C2, ATP6V0A1, ENSPTRP00000089762
ATPase-coupled ion transmembrane transporter activity: TCIRG1, ATP6V0A2, ATP6V1D, ATP6V0C, ATP6V0D1, ATP6V1E2, ATP6V1B1, ATP6V1A, ATP6V0D2, ATP6V1G1, ATP6AP1, ATP6V1C1, ATP6V1F-2, ATP6V1F, ATP6V1E1-2, ATP6V1H, ATP6V0A4-2, ATP6V0B, ATP6V1B2, ATP6V1G2, ATP6V1C2, ATP6V0A1, ENSPTRP00000089762
Vacuolar proton-transporting V-type ATPase complex: ATP6V0A2, ATP6V1D, ATP6V0C, ATP6V0D1, ATP6V1B1, ATP6V1A, ATP6V0D2, ATP6AP1, ATP6V1C1, ATP6V1F, ATP6V1E1-2, ATP6V1H, ATP6V0A4-2, ATP6V0B, ATP6V1B2, ATP6V0A1
ATP synthase alpha/beta family, beta-barrel domain, and ATPase, V0 complex, subunit d: ATP6V1D, ATP6V0D1, ATP6V1B1, ATP6V1A, ATP6V1B2
Endosomal lumen acidification: ATP6V0C, ATP6V0D2, ATP6AP1, ATP6V1H, ATP6V0B
P-type potassium:proton transporter activity, and Pyrophosphate hydrolysis: PPA1, ATP12A, ATP4B, LOC101058953, ATP4A, LHPP
Cytochrome complex assembly, and Cytochrome c oxidase assembly protein CtaG/Cox11: COA7, MSS51, SFXN2, SCO1, COX10, TTC19, ATPAF2, COA3, COA5, CMC1, LYRM7, SFXN1, COA1, CMC4, COX15, BCS1L, UQCC3, C16H16orf91, BTBD19, PET100, LOC101057124, MCEMP1, ENSPTRP00000061745, TMEM177, ENSPTRP00000064241, COX17, GFER, SURF1, CHCHD4, PET117, COX20, ENSPTRP00000074406, COA4, ENSPTRP00000077488, ATPAF1, COX16, COX11, COX17-2
Respiratory chain complex IV assembly, and Cytochrome c oxidase assembly protein CtaG/Cox11: COA7, MSS51, SCO1, COX10, COA3, COA5, CMC1, COA1, CMC4, COX15, PET100, LOC101057124, MCEMP1, ENSPTRP00000064241, COX17, GFER, SURF1, CHCHD4, PET117, ENSPTRP00000074406, COA4, ENSPTRP00000077488, COX16, COX11, COX17-2
Respiratory chain complex IV assembly, and Cytochrome c oxidase assembly protein CtaG/Cox11: MSS51, SCO1, COX10, COA3, COA5, CMC1, COA1, COX15, PET100, ENSPTRP00000064241, COX17, GFER, SURF1, CHCHD4, PET117, ENSPTRP00000074406, ENSPTRP00000077488, COX16, COX11, COX17-2
Respiratory chain complex IV assembly, and Cytochrome c oxidase assembly protein CtaG/Cox11: SCO1, COX10, COX15, ENSPTRP00000064241, COX17, GFER, SURF1, CHCHD4, ENSPTRP00000074406, ENSPTRP00000077488, COX11, COX17-2
Cytochrome c oxidase copper chaperone, and CHCH domain: COX17, GFER, CHCHD4, ENSPTRP00000074406, COX17-2
Heme a metabolic process, and Cytochrome c oxidase assembly protein CtaG/Cox11: SCO1, COX10, COX15, SURF1, ENSPTRP00000077488, COX11
Mitochondrial cytochrome c oxidase assembly: COA3, COA5, CMC1, PET100, PET117, COX16
Respiratory chain complex III assembly, and Proton-transporting ATP synthase complex assembly: TTC19, ATPAF2, LYRM7, BCS1L, UQCC3, BTBD19, ATPAF1
Protein targeting to mitochondrion: TOMM40L, TIMM17A, TOMM20, TIMM23, TIMM10B, TIMM10, TIMM9, TIMM22, TIMM21, TIMM13, TIMM44, TIMM29, TIMM50, MTX2, TOMM22, TOMM70, CLDN18, TTC14, GRPEL2, TOMM7-2, TOMM5, TIMM8A, TAZ, TOMM20L, ROMO1, DNAJC19, TOMM6, TIMM17B, LOC107973636, ENSPTRP00000061523, TOMM7, ENSPTRP00000061955, ENSPTRP00000063215, ENSPTRP00000064324, CK820_G0045158, ENSPTRP00000065403, TIMM8B, ENSPTRP00000071867, TIMM8A-2, SAMM50-2, DNAJC15, ENSPTRP00000079344, AUH, AGK-2, LOC459970, TOMM40, ENSPTRP00000080707, ROMO1-2, MTX3, ENSPTRP00000086180, ENSPTRP00000089241, ENSPTRP00000089386, ENSPTRP00000090394, CK820_G0002557, CK820_G0032024, SAMM50, ENSPTRP00000092432, ENSPTRP00000093322
Protein targeting to mitochondrion: TOMM40L, TIMM17A, TOMM20, TIMM23, TIMM10B, TIMM10, TIMM9, TIMM22, TIMM21, TIMM13, TIMM44, TIMM29, TIMM50, MTX2, TOMM22, TOMM70, GRPEL2, TOMM7-2, TOMM5, TIMM8A, TOMM20L, ROMO1, TOMM6, TIMM17B, LOC107973636, ENSPTRP00000061523, TOMM7, ENSPTRP00000061955, ENSPTRP00000063215, ENSPTRP00000064324, CK820_G0045158, ENSPTRP00000065403, TIMM8B, ENSPTRP00000071867, TIMM8A-2, SAMM50-2, DNAJC15, ENSPTRP00000079344, AGK-2, LOC459970, TOMM40, ENSPTRP00000080707, ROMO1-2, MTX3, ENSPTRP00000086180, ENSPTRP00000089241, ENSPTRP00000089386, ENSPTRP00000090394, CK820_G0002557, CK820_G0032024, SAMM50, ENSPTRP00000092432, ENSPTRP00000093322
Protein import into mitochondrial matrix, and Protein insertion into mitochondrial outer membrane: TOMM40L, TIMM17A, TOMM20, TIMM23, TIMM21, TIMM44, TIMM50, MTX2, TOMM22, TOMM70, GRPEL2, TOMM7-2, TOMM5, TOMM20L, ROMO1, TOMM6, TIMM17B, LOC107973636, ENSPTRP00000061523, TOMM7, ENSPTRP00000061955, CK820_G0045158, ENSPTRP00000071867, SAMM50-2, DNAJC15, ENSPTRP00000079344, LOC459970, TOMM40, ROMO1-2, MTX3, ENSPTRP00000086180, ENSPTRP00000089241, ENSPTRP00000089386, ENSPTRP00000090394, CK820_G0032024, SAMM50, ENSPTRP00000092432, ENSPTRP00000093322
Protein insertion into mitochondrial outer membrane, and MAS20 protein import receptor: TOMM40L, TOMM20, MTX2, TOMM22, TOMM70, TOMM7-2, TOMM5, TOMM20L, TOMM6, LOC107973636, TOMM7, ENSPTRP00000061955, CK820_G0045158, ENSPTRP00000071867, SAMM50-2, ENSPTRP00000079344, TOMM40, MTX3, ENSPTRP00000086180, ENSPTRP00000089386, ENSPTRP00000090394, SAMM50, ENSPTRP00000092432
Protein insertion into mitochondrial outer membrane, and MAS20 protein import receptor: TOMM40L, TOMM20, TOMM22, TOMM70, TOMM7-2, TOMM5, TOMM6, LOC107973636, TOMM7, ENSPTRP00000061955, ENSPTRP00000071867, ENSPTRP00000079344, TOMM40, ENSPTRP00000086180, ENSPTRP00000089386, ENSPTRP00000090394, ENSPTRP00000092432
Protein insertion into mitochondrial outer membrane: TOMM40L, TOMM20, TOMM22, TOMM70, TOMM7-2, TOMM5, TOMM6, TOMM7, TOMM40, ENSPTRP00000086180, ENSPTRP00000089386, ENSPTRP00000092432
Protein insertion into mitochondrial outer membrane: TOMM20, TOMM22, TOMM70, TOMM7-2, TOMM5, TOMM6, TOMM40
Mitochondrial outer membrane transport complex Sam37/metaxin, N-terminal domain, and Protein insertion into mitochondrial outer membrane: MTX2, CK820_G0045158, SAMM50-2, MTX3, SAMM50
TIM23 mitochondrial import inner membrane translocase complex: TIMM17A, TIMM23, TIMM21, TIMM44, TIMM50, GRPEL2, ROMO1, TIMM17B, ENSPTRP00000061523, DNAJC15, LOC459970, ROMO1-2, ENSPTRP00000089241, CK820_G0032024, ENSPTRP00000093322
TIM23 mitochondrial import inner membrane translocase complex: TIMM17A, TIMM23, TIMM21, TIMM50, GRPEL2, ROMO1, TIMM17B, DNAJC15, ROMO1-2, ENSPTRP00000089241
TIM23 mitochondrial import inner membrane translocase complex: TIMM17A, TIMM23, TIMM21, TIMM50, TIMM17B
Protein insertion into mitochondrial inner membrane: TIMM10B, TIMM10, TIMM9, TIMM22, TIMM13, TIMM29, TIMM8A, ENSPTRP00000063215, ENSPTRP00000064324, ENSPTRP00000065403, TIMM8B, TIMM8A-2, AGK-2, ENSPTRP00000080707, CK820_G0002557
TIM22 mitochondrial import inner membrane insertion complex: TIMM10B, TIMM10, TIMM9, TIMM22, TIMM29
Mitochondrial intermembrane space protein transporter complex: TIMM13, TIMM8A, TIMM8B, TIMM8A-2, CK820_G0002557
Organellar large ribosomal subunit: MRPL9, MRPL55, MRPL16, MRPL49, MRPL51, MRPL52, MRPL46, TUFM, TP53I13, MRPL45, MRPL27, MRPL58, GADD45GIP1, MRPL33, MRPL19, MRPL30, MRPL44, MRPL39, MRPL40, MRPL47, MRPL1, MRPL36, MRPL18, MRPL32, MRPL15, MRPL13, MRPL24, MRPL2, MRPL48, MRPL41, MRPL34, GFM1, MRPL35, MRPL10, ENSPTRP00000064812, MRPL42, MRPL3, MRPL21, ENSPTRP00000073312, MRPL28, TSFM, MRPL11, LOC104005022, MRPL12, MRPL50, MRPL38, MRPL20, ENSPTRP00000086886, MRPL23, MRPL4, ENSPTRP00000087526, MRPL17, MRPL22, MRPL57, ENSPTRP00000091393, MRPL43
Mixed, incl. Spermatocyte division, and Regulation of cardiolipin metabolic process: CLDN18, TTC14, TAZ, DNAJC19, AUH
Organellar large ribosomal subunit, and Mitochondrial translational elongation: MRPL9, MRPL16, TUFM, MRPL27, MRPL33, MRPL19, MRPL1, MRPL36, MRPL32, MRPL15, MRPL13, MRPL24, MRPL2, GFM1, ENSPTRP00000064812, MRPL3, MRPL21, ENSPTRP00000073312, TSFM, LOC104005022, MRPL12, MRPL20, ENSPTRP00000086886, MRPL4, ENSPTRP00000087526, MRPL17, MRPL22, ENSPTRP00000091393
MICOS complex: MICOS10, IMMT, ENSPTRP00000062296, ENSPTRP00000062397, CHCHD3, LOC101057117, ENSPTRP00000066565, CHCHD10, APOOL, CHCHD6, APOO, ENSPTRP00000080453, MICOS13, ENSPTRP00000092414, APOOL-2
Mitochondrial crista junction: MICOS10, IMMT, ENSPTRP00000062296, CHCHD3, LOC101057117, APOOL, CHCHD6, APOO, MICOS13, APOOL-2
Mitochondrial crista junction: IMMT, LOC101057117, CHCHD6, APOO, MICOS13
Mitochondrial calcium ion transport, and Pore complex: PPIF, SLC8B1, MICU2, STOML1, RHBDF1, RHBDL1, TRAP1, C1QBP, PHB, AFG3L2, SLC25A23, MAIP1, SMDT1, PARL, LETM1, MCUB, SLC25A31, PPID, C9, C6, MICU3, C5, C8G, C7, C8A, SLC25A25, SLC25A5, LOC471721, ENSPTRP00000062123, ENSPTRP00000062833, SLC25A6, SPG7, LOC107972317, ENSPTRP00000066810, RHOD-2, LOC465632, PLEKHA7, VDAC3, ENSPTRP00000076409, MCU, MICU1, ENSPTRP00000079495, ENSPTRP00000079643, MCUR1, ENSPTRP00000082243, LOC104002760, ENSPTRP00000082816, VDAC2, YME1L1, ENSPTRP00000085676, VDAC1, ENSPTRP00000087328, STOML2, ENSPTRP00000089473, SLC25A4, PHB2, C8B
Processing of SMDT1, and Calcium export from the mitochondrion: SLC8B1, MICU2, STOML1, RHBDF1, RHBDL1, C1QBP, PHB, AFG3L2, SLC25A23, MAIP1, SMDT1, PARL, LETM1, MCUB, MICU3, SLC25A25, ENSPTRP00000062123, SPG7, RHOD-2, MCU, MICU1, ENSPTRP00000079495, MCUR1, ENSPTRP00000082816, YME1L1, ENSPTRP00000087328, STOML2, ENSPTRP00000089473, PHB2
Organellar large ribosomal subunit: MRPL9, MRPL16, MRPL27, MRPL33, MRPL19, MRPL1, MRPL36, MRPL32, MRPL15, MRPL13, MRPL24, MRPL2, GFM1, MRPL3, MRPL21, ENSPTRP00000073312, LOC104005022, MRPL12, MRPL20, MRPL4, MRPL17, MRPL22, ENSPTRP00000091393
